Organism: Bifidobacterium hapali. Proteins placed by automatic annotation (unreviewed entries).

Sub-pathway: L-leucine from 3-methyl-2-oxobutanoate
Step 1 of 4: 2-isopropylmalate synthase (EC 2.3.3.13). Genes: leuA (BHAP_1420, A0A261FXN4)
  3-methyl-2-oxobutanoate + acetyl-CoA + H2O = (2S)-2-isopropylmalate + CoA + H(+) [RHEA:21524]
Step 2 of 4: 3-isopropylmalate dehydratase (EC 4.2.1.33). Genes: leuD (BHAP_1450, A0A261FXR1), leuC (BHAP_1449, A0A261FYW8)
  (2R,3S)-3-isopropylmalate = (2S)-2-isopropylmalate [RHEA:32287]
Step 3 of 4: 3-isopropylmalate dehydrogenase (EC 1.1.1.85). Genes: leuB (BHAP_0544, A0A261G2L7)
  (2R,3S)-3-isopropylmalate + NAD(+) = 4-methyl-2-oxopentanoate + CO2 + NADH [RHEA:32271]
Step 4 of 4: branched-chain-amino-acid transaminase (EC 2.6.1.42). Genes: BHAP_1234 (A0A261FZJ1)
  L-valine + 2-oxoglutarate = 3-methyl-2-oxobutanoate + L-glutamate [RHEA:24813]
  L-leucine + 2-oxoglutarate = 4-methyl-2-oxopentanoate + L-glutamate [RHEA:18321]
  L-isoleucine + 2-oxoglutarate = (S)-3-methyl-2-oxopentanoate + L-glutamate [RHEA:24801]

Pathway: L-leucine biosynthesis (amino-acid biosynthesis) in Bifidobacterium hapali.
